L-phenylalanine degradation in Balaenoptera physalus

Class: Amino-acid degradation. Proteins placed by automatic annotation (unreviewed entries).

Sub-pathway: acetoacetate and fumarate from L-phenylalanine
Step 1 of 6: phenylalanine 4-monooxygenase (EC 1.14.16.1). Genes: E2I00_018471 (A0A6A1QFX9)
  (6R)-L-erythro-5,6,7,8-tetrahydrobiopterin + L-phenylalanine + O2 = (4aS,6R)-4a-hydroxy-L-erythro-5,6,7,8-tetrahydrobiopterin + L-tyrosine [RHEA:20273]
Step 2 of 6: tyrosine transaminase (EC 2.6.1.5); aromatic-amino-acid transaminase (EC 2.6.1.57). Genes: E2I00_015146 (A0A643C950)
  L-tyrosine + 2-oxoglutarate = 3-(4-hydroxyphenyl)pyruvate + L-glutamate [RHEA:15093]
Step 4 of 6: homogentisate 1,2-dioxygenase (EC 1.13.11.5). Genes: E2I00_003158 (A0A643CF87)
  homogentisate + O2 = 4-maleylacetoacetate + H(+) [RHEA:15449]
Step 5 of 6: maleylacetoacetate isomerase (EC 5.2.1.2). Genes: E2I00_018442 (A0A643BQD5)
  4-maleylacetoacetate = 4-fumarylacetoacetate [RHEA:14817]
Step 6 of 6: fumarylacetoacetase (EC 3.7.1.2). Genes: E2I00_016437 (A0A6A1QFF1)
  4-fumarylacetoacetate + H2O = acetoacetate + fumarate + H(+) [RHEA:10244]
